Organism: Brachypodium distachyon
Source: MapMan bin assignment (PLAZA 5.0)

Genes assigned to this bin (1):
- LOC100827158 (arginyl-tRNA--protein transferase 2)

MapMan bin: Protein homeostasis > ubiquitin-proteasome system > N-degron pathways > Arg/N-degron pathway > N-terminal modification > arginyl-tRNA-protein transferase (ATE)
Identifier: 19.2.1.2.1.2
Parent bin: Protein homeostasis > ubiquitin-proteasome system > N-degron pathways > Arg/N-degron pathway > N-terminal modification
